(R)-pantothenate biosynthesis in Luteimonas marina

Class: Cofactor biosynthesis. Proteins placed by automatic annotation (unreviewed entries).

Sub-pathway: (R)-pantoate from 3-methyl-2-oxobutanoate
Step 1 of 2: 3-methyl-2-oxobutanoate hydroxymethyltransferase (EC 2.1.2.11). Genes: panB (FQY83_00670, A0A5C5UBB9)
  (6R)-5,10-methylene-5,6,7,8-tetrahydrofolate + 3-methyl-2-oxobutanoate + H2O = 2-dehydropantoate + (6S)-5,6,7,8-tetrahydrofolate [RHEA:11824]
Step 2 of 2: 2-dehydropantoate 2-reductase (EC 1.1.1.169). Genes: panE (FQY83_04425, A0A5C5U9W2)
  (R)-pantoate + NADP(+) = 2-dehydropantoate + NADPH + H(+) [RHEA:16233]

Sub-pathway: beta-alanine from L-aspartate
Step 1 of 1: aspartate 1-decarboxylase (EC 4.1.1.11). Genes: panD (FQY83_00680, A0A5C5UC34)
  L-aspartate + H(+) = beta-alanine + CO2 [RHEA:19497]

Sub-pathway: (R)-pantothenate from (R)-pantoate and beta-alanine
Step 1 of 1: pantoate--beta-alanine ligase (AMP-forming) (EC 6.3.2.1). Genes: panC (FQY83_00675, A0A5C5UAR0)
  (R)-pantoate + beta-alanine + ATP = (R)-pantothenate + AMP + diphosphate + H(+) [RHEA:10912]
